Biofilm formation - Pseudomonas aeruginosa - Pseudomonas juntendi
KEGG pathway pju02025
Organism: Pseudomonas juntendi (Prokaryotes > Bacteria > other Gammaproteobacteria > Pseudomonas)
Genes are placed on KEGG's reference pathway by orthology. The organism may not use every step.
Class: Cellular Processes > Cellular community - prokaryotes

Interactions and regulation (reference wiring, genes placed by orthology):
- The complex of L1P09_23100 [chpC] + L1P09_23115 [pilI] + L1P09_23110 [pilJ] + L1P09_23105 [chpA] activates pilH and L1P09_23125 [pilG] by phosphorylation.
- crp represses expression of fleQ.
- L1P09_18670 [sagS] activates L1P09_17350 [hptB] by phosphorylation.
- L1P09_17350 [hptB] activates L1P09_17355 [hsbR] by phosphorylation.
- L1P09_17355 [hsbR] inhibits L1P09_17360 [hsbA] by phosphorylation.
- L1P09_17360 [hsbA] inhibits flgM.
- flgM inhibits fliA.
- L1P09_16455 [two-component system, sensor histidine kinase] activates L1P09_17350 [hptB] by phosphorylation.
- L1P09_11935 [two-component system, sensor histidine kinase] activates L1P09_17350 [hptB] by phosphorylation.
- L1P09_22075 [ladS] activates L1P09_05525 [barA].
- L1P09_05525 [barA] activates uvrY/L1P09_11975 [uvrY] by phosphorylation.
- csrA/L1P09_06000 [csrA] represses expression of tagF group (tagF, tssM, tssK, tssA, tssB, tssC, tssG, tssH, L1P09_13580 [impL], L1P09_08815 [hcp], L1P09_13595 [hcp], L1P09_22620 [hcp]) and L1P09_06160 [algA]/L1P09_20905 [algA]/L1P09_07825 [pslH].
- The complex of L1P09_04985 [wspA] + L1P09_04990 [wspB]/L1P09_05000 [wspD] + L1P09_05005 [wspE] activates wspR and L1P09_05010 [wspF] by phosphorylation.
- L1P09_05010 [wspF] inhibits L1P09_04985 [wspA].
- L1P09_22280 [retS] inhibits L1P09_05525 [barA].
- 3',5'-Cyclic diGMP activates L1P09_20860 [alg44].
- 3',5'-Cyclic diGMP inhibits fleQ.
- fleQ represses expression of L1P09_06160 [algA]/L1P09_20905 [algA]/L1P09_07825 [pslH].

Genes:
- L1P09_23110: methyl-accepting chemotaxis protein [K02660]
- L1P09_23115: chemotaxis protein CheW [K02659]
- L1P09_23105: Hpt domain-containing protein [K06596]
- L1P09_23100: chemotaxis protein CheW [K06598]
- pilH (L1P09_23120): twitching motility response regulator PilH [K02658]
- L1P09_23125: response regulator [K02657]
- cpdA (L1P09_22780): 3',5'-cyclic-AMP phosphodiesterase [K03651; EC 3.1.4.53]
- crp (L1P09_01995): cAMP-activated global transcriptional regulator CRP [K10914]
- fleQ (L1P09_17405): transcriptional regulator FleQ [K10941]
- trpE (L1P09_01965): anthranilate synthase component I [K01657; EC 4.1.3.27]
- L1P09_01975: aminodeoxychorismate/anthranilate synthase component II [K01658; EC 4.1.3.27]
- L1P09_05525: response regulator [K07678; EC 2.7.13.3]
- L1P09_22075: ATP-binding protein [K20971]
- L1P09_22280: response regulator [K20972]
- uvrY (L1P09_08115): UvrY/SirA/GacA family response regulator transcription factor [K07689]
- L1P09_11975: response regulator transcription factor [K07689]
- L1P09_06000: carbon storage regulator [K03563]
- csrA (L1P09_15180): carbon storage regulator CsrA [K03563]
- csrA (L1P09_17620): carbon storage regulator CsrA [K03563]
- L1P09_18670: response regulator [K20973; EC 2.7.13.3]
- L1P09_16455: ATP-binding protein [K20974; EC 2.7.13.3]
- L1P09_11935: PAS domain-containing protein [K20975; EC 2.7.13.3]
- L1P09_17350: Hpt domain-containing protein [K20976]
- L1P09_17355: fused response regulator/phosphatase [K20977]
- L1P09_17360: STAS domain-containing protein [K20978]
- flgM (L1P09_17520): flagellar biosynthesis anti-sigma factor FlgM [K02398]
- fliA (L1P09_17280): RNA polymerase sigma factor FliA [K02405]
- tagF (L1P09_13585): type VI secretion system-associated protein TagF [K11890]
- tssM (L1P09_08875): type VI secretion system membrane subunit TssM [K11891]
- L1P09_13580: ImcF-like family protein [K11891]
- tssM (L1P09_13590): type VI secretion system membrane subunit TssM [K11891]
- tssK (L1P09_08825): type VI secretion system baseplate subunit TssK [K11893]
- tssK (L1P09_13570): type VI secretion system baseplate subunit TssK [K11893]
- tssA (L1P09_13600): type VI secretion system protein TssA [K11902]
- tssB (L1P09_08860): type VI secretion system contractile sheath small subunit [K11901]
- tssC (L1P09_08855): type VI secretion system contractile sheath large subunit [K11900]
- L1P09_08815: Hcp family type VI secretion system effector [K11903]
- L1P09_13595: type VI secretion system tube protein Hcp [K11903]
- L1P09_22620: type VI secretion system tube protein Hcp [K11903]
- tssG (L1P09_08840): type VI secretion system baseplate subunit TssG [K11895]
- tssG (L1P09_13555): type VI secretion system baseplate subunit TssG [K11895]
- tssH (L1P09_13560): type VI secretion system ATPase TssH [K11907]
- L1P09_04985: methyl-accepting chemotaxis protein [K13487]
- L1P09_05005: hybrid sensor histidine kinase/response regulator [K13490]
- L1P09_04990: chemotaxis protein CheW [K13488]
- L1P09_05000: chemotaxis protein CheW [K13489]
- L1P09_05010: chemotaxis response regulator protein-glutamate methylesterase [K13491; EC 3.1.1.61]
- wspR (L1P09_05015): Wsp signal transduction system regulator diguanylate cyclase WspR [K11444; EC 2.7.7.65]
- L1P09_21435: diguanylate cyclase [K21021; EC 2.7.7.65]
- L1P09_14505: EAL domain-containing protein [K21023; EC 2.7.7.65]
- L1P09_20415: EAL domain-containing protein [K21024; EC 3.1.4.52]
- L1P09_06160: mannose-1-phosphate guanylyltransferase/mannose-6-phosphate isomerase [K16011; EC 2.7.7.13, 5.3.1.8]
- L1P09_20905: mannose-1-phosphate guanylyltransferase/mannose-6-phosphate isomerase [K16011; EC 2.7.7.13, 5.3.1.8]
- L1P09_07825: glycosyltransferase family 4 protein [K21001]
- L1P09_20860: PilZ domain-containing protein [K19291; EC 2.4.1.33]
